One subsystem of sjapgem S.japonica carotenoid curated, a genome-scale metabolic model of Saccharina japonica: 3 reactions and 5 genes.

- carbamoyl phosphate + L-ornithine <=> phosphate + H+ + L-citrulline in the cytosol. ornithine carbamoyltransferase, encoded by SJ18541.
- L-ornithine + 2-oxoglutarate <=> L-glutamate + L-glutamate-5-semialdehyde in the cytosol. Ornithine--oxo-glutarate aminotransferase, encoded by SJ09475.
- (S)-1-pyrroline-5-carboxylate + NAD(P)H + 2 H+ => L-proline + NAD(P)+ in the cytosol. pyrroline-5-carboxylate reductase, encoded by (SJ11815) or (SJ15062) or (SJ22264).

Genes: SJ18541, SJ09475, SJ11815, SJ15062, SJ22264

Subsystem: L-proline biosynthesis II (from arginine)